Pathway: Pentose and glucuronate interconversions - Helicobacter ailurogastricus
KEGG pathway hail00040
Organism: Helicobacter ailurogastricus (Prokaryotes > Bacteria > Campylobacterota > Helicobacter)
Projected from a reference pathway through KEGG orthologs, so not all of it need apply to this organism.
Class: Metabolism > Carbohydrate metabolism

Reactions
  D-Glucose 1-phosphate => UDP-glucose. UTP + D-Glucose 1-phosphate <=> Diphosphate + UDP-glucose (R00289, EC 2.7.7.9). Catalysed by UTP--glucose-1-phosphate uridylyltransferase: ASB7_05540.
  D-Ribulose 5-phosphate <=> D-Xylulose 5-phosphate (R01529, EC 5.1.3.1). Catalysed by ribulose-phosphate 3-epimerase: ASB7_08740.
  D-Ribulose 1-phosphate <=> Glycerone phosphate + Glycolaldehyde (R12696, EC 4.1.2.17). Catalysed by L-fuculose-phosphate aldolase: ASB7_15070.
